XMP biosynthesis via de novo pathway in Pontivivens marinum

Class: Purine metabolism. Proteins placed by automatic annotation (unreviewed entries).

Sub-pathway: XMP from IMP
Step 1 of 1: IMP dehydrogenase (EC 1.1.1.205). Genes: guaB (SAMN06273572_102224, A0A2C9CQQ4)
  IMP + NAD(+) + H2O = XMP + NADH + H(+) [RHEA:11708]
